Ribosome biogenesis in eukaryotes - Opisthorchis viverrini (Southeast Asian liver fluke)
KEGG pathway ovi03008
Organism: Opisthorchis viverrini (Southeast Asian liver fluke) (Eukaryotes > Animals > other Protostomes > Flatworms)
Derived from the reference map by orthology, which does not show that the pathway is active here.
Only part of this genome's gene assignments is listed here.
Class: Genetic Information Processing > Translation

Genes
- T265_05171: hypothetical protein [K01164; EC 3.1.26.5]
- T265_06643: hypothetical protein [K03097; EC 2.7.11.1]
- T265_10142: hypothetical protein [K03537; EC 3.1.26.5]
- T265_15461: hypothetical protein [K03538; EC 3.1.26.5]
- T265_07850: hypothetical protein [K03539; EC 3.1.26.5]
- T265_11305: hypothetical protein [K03685; EC 3.1.26.3]
- T265_10747: hypothetical protein [K07178; EC 2.7.11.1]
- T265_14003: hypothetical protein [K07179; EC 2.7.11.1]
- T265_14821: hypothetical protein [K07936]
- T265_13001: hypothetical protein [K11883]
- T265_07587: hypothetical protein [K12618; EC 3.1.13.-]
- T265_10578: hypothetical protein [K12845]
- T265_15170: hypothetical protein [K14284]
- T265_14337: hypothetical protein [K14290]
- T265_13519: hypothetical protein [K14549]
- T265_06631: hypothetical protein [K14552]
- T265_05793: hypothetical protein [K14553]
- T265_09140: hypothetical protein [K14568; EC 2.1.1.260]
- T265_06019: hypothetical protein [K14573]
- T265_12447: hypothetical protein [K18532; EC 2.7.4.3]
